# RNA processing > pre-mRNA splicing > U2-type-intron-specific major spliceosome > U4/U6 small nuclear ribonucleoprotein particle (snRNP)

Organism: Spirodela polyrhiza
Source: MapMan bin assignment (PLAZA 5.0)

RNA processing > pre-mRNA splicing > U2-type-intron-specific major spliceosome > U4/U6 small nuclear ribonucleoprotein particle (snRNP) > protein factor (PRPF3) (1):
Spipo13G0035400

RNA processing > pre-mRNA splicing > U2-type-intron-specific major spliceosome > U4/U6 small nuclear ribonucleoprotein particle (snRNP) > protein factor (PRPF4) (1):
- Spipo3G0063100

RNA processing > pre-mRNA splicing > U2-type-intron-specific major spliceosome > U4/U6 small nuclear ribonucleoprotein particle (snRNP) > protein factor (PRPF31) (1):
Spipo12G0011400

RNA processing > pre-mRNA splicing > U2-type-intron-specific major spliceosome > U4/U6 small nuclear ribonucleoprotein particle (snRNP) > protein factor (NHP2L1/SNU13) (3):
Spipo12G0013200, Spipo3G0108900, Spipo9G0023000

Identifier: 16.2.1.3
Parent bin: RNA processing > pre-mRNA splicing > U2-type-intron-specific major spliceosome
Child terms with annotated genes: RNA processing > pre-mRNA splicing > U2-type-intron-specific major spliceosome > U4/U6 small nuclear ribonucleoprotein particle (snRNP) > protein factor (PRPF3) (1); RNA processing > pre-mRNA splicing > U2-type-intron-specific major spliceosome > U4/U6 small nuclear ribonucleoprotein particle (snRNP) > protein factor (PRPF4) (1); RNA processing > pre-mRNA splicing > U2-type-intron-specific major spliceosome > U4/U6 small nuclear ribonucleoprotein particle (snRNP) > protein factor (PRPF31) (1); RNA processing > pre-mRNA splicing > U2-type-intron-specific major spliceosome > U4/U6 small nuclear ribonucleoprotein particle (snRNP) > protein factor (NHP2L1/SNU13) (3)
